Organism: Cellvibrio japonicus Ueda107. Proteins placed by automatic annotation (unreviewed entries).

Sub-pathway: phosphatidylglycerol from CDP-diacylglycerol
Step 2 of 2: phosphatidylglycerophosphatase (EC 3.1.3.27). Genes: CJA_2691 (B3PBC4)
  a 1,2-diacyl-sn-glycero-3-phospho-(1'-sn-glycero-3'-phosphate) + H2O = a 1,2-diacyl-sn-glycero-3-phospho-(1'-sn-glycerol) + phosphate [RHEA:33751]

Pathway: phosphatidylglycerol biosynthesis (phospholipid metabolism) in Cellvibrio japonicus Ueda107.
